Organism: Sedimentisphaera salicampi ST-PulAB-D4, genome GCF_002117005.1 (Planctomycetota); 3 of 4 orthologous groups of one pathway present.

- ProB, Glutamate 5-kinase (COG0263; EC 2.7.2.11): STSP1_RS08615 (WP_085755959.1, 368 aa)
  L-glutamate + ATP = L-glutamyl 5-phosphate + ADP
- ProA, Gamma-glutamyl phosphate reductase (COG0014; EC 1.2.1.41): STSP1_RS05560 (WP_085755404.1, 431 aa)
  L-glutamate 5-semialdehyde + phosphate + NADP(+) = L-glutamyl 5-phosphate + NADPH + H(+)
- ProC, Pyrroline-5-carboxylate reductase (COG0345; EC 1.5.1.2): STSP1_RS05710 (WP_085755429.1, 268 aa)
  (1) L-proline + NAD(+) = (S)-1-pyrroline-5-carboxylate + NADH + 2 H(+). (2) L-proline + NADP(+) = (S)-1-pyrroline-5-carboxylate + NADPH + 2 H(+)
Not found in this genome: OCDMu (COG2423)

Pathway or system: Proline biosynthesis.
